MapMan bin: Multi-process regulation > Rop-GTPase regulatory system > RopGEF guanine nucleotide exchange factor activities > exchange factor (DHR2)
Species: Medicago truncatula
Database: MapMan bin assignment (PLAZA 5.0)
Identifier: 27.4.3.2
Parent bin: Multi-process regulation > Rop-GTPase regulatory system > RopGEF guanine nucleotide exchange factor activities

Genes assigned to this bin (1):
- Medtr8g056900
